Organism: Serendipita indica DSM 11827. Proteins placed by automatic annotation (unreviewed entries).

Sub-pathway: lanosterol from farnesyl diphosphate
Step 1 of 3: squalene synthase (EC 2.5.1.21). Genes: PIIN_06589 (G4TMV9)
  2 (2E,6E)-farnesyl diphosphate + NADH + H(+) = squalene + 2 diphosphate + NAD(+) [RHEA:32299]
  2 (2E,6E)-farnesyl diphosphate + NADPH + H(+) = squalene + 2 diphosphate + NADP(+) [RHEA:32295]

Pathway: lanosterol biosynthesis (terpene metabolism) in Serendipita indica DSM 11827.
